Cell cycle organisation > DNA replication > endoreduplication
Punica granatum, MapMan bin assignment (PLAZA 5.0)

Identifier: 13.2.6
Parent bin: Cell cycle organisation > DNA replication
Child terms with annotated genes: Cell cycle organisation > DNA replication > endoreduplication > somatic DNA topoisomerase VI complex (2)

Cell cycle organisation > DNA replication > endoreduplication > somatic DNA topoisomerase VI complex (2):
PGR004G0986, PGR102G0325
